Cellular respiration > oxidative phosphorylation > NADH dehydrogenase complex > non-core modules > component CAL
Chlamydomonas reinhardtii, MapMan bin assignment (PLAZA 5.0)

Identifier: 2.4.1.4.11
Parent bin: Cellular respiration > oxidative phosphorylation > NADH dehydrogenase complex > non-core modules

Genes assigned to this bin (1):
- CHLRE_06g293850v5 (uncharacterized protein)
